Epstein-Barr virus infection - Pteropus alecto (black flying fox)
KEGG pathway pale05169
Organism: Pteropus alecto (black flying fox) (Eukaryotes > Animals > Mammals > Chiroptera)
Genes are placed on KEGG's reference pathway by orthology. The organism may not use every step.
Class: Human Diseases > Infectious disease: viral

Interactions and regulation (reference wiring, genes placed by orthology)
  TLR2 activates MYD88.
  MYD88 activates IRAK4/IRAK1.
  IRAK4/IRAK1 activates TAB1/TAB2.
  NFKB1/RELA dissociates from NFKBIB/NFKBIA/NFKBIE.
  NFKB1/RELA induces expression of TNF and IL6.
  FAS activates FADD.
  FADD activates CASP8.
  CASP8 activates CASP3 and BID.
  BID activates BAX/BAK1.
  BAX/BAK1 indirectly activates 102879159 [CYC]/102893036 [CYC].
  102879159 [CYC]/102893036 [CYC] activates APAF1.
  APAF1 activates CASP9.
  CASP9 activates CASP3.
  EIF2AK2 activates FADD.
  RIGI activates MAVS.
  MAVS activates the complex of TRAF6 + MAP3K7 + TAB1/TAB2 and TRAF3.
  The complex of TRAF6 + MAP3K7 + TAB1/TAB2 activates CHUK/IKBKB/IKBKG by phosphorylation.
  CHUK/IKBKB/IKBKG phosphorylates NFKBIB/NFKBIA/NFKBIE.
  TRAF3 activates the complex of TBK1 + IKBKE.
  The complex of TBK1 + IKBKE activates IRF7 and IRF3 by phosphorylation.
  IRF3 induces expression of 102890009 [IFNA]/102893886 [IFNA] and IFNB1.
  IRF7 induces expression of 102890009 [IFNA]/102893886 [IFNA] and IFNB1.
  IFNB1/102890009 [IFNA]/102893886 [IFNA] activates IFNAR1/IFNAR2.
  IFNAR1/IFNAR2 activates JAK1 and TYK2.
  JAK1 activates the complex of STAT1 + STAT2 + IRF9.
  The complex of STAT1 + STAT2 + IRF9 induces expression of EIF2AK2, OAS1/OAS3/OAS2, IRF7, CXCL10 and ISG15.
  TYK2 activates the complex of STAT1 + STAT2 + IRF9.
  The complex of TAP1/TAP2 + TAPBP binds the complex of PDIA3 + CALR.
  The complex of PDIA3 + CALR binds 102885874 [MHC1]/102887544 [MHC1]/102898809 [MHC1].
  102885874 [MHC1]/102887544 [MHC1]/102898809 [MHC1] binds B2M.
  The complex of SIN3A + SAP30/SAP30L + CIRSR + NCOR2 + HDAC2/HDAC1 inhibits RBPJL/RBPJ.
  RBPJL/RBPJ induces expression of CR2, HES1, FCER2, RUNX3 and MYC.
  USP7 activates TP53.
  TP53 induces expression of CDKN1A, GADD45G/GADD45B/GADD45A, BAX, BAK1, DDB2 and POLK.
  TRAF3/TRAF5 indirectly activates PIK3CB group (PIK3CB, PIK3CA, PIK3CD, PIK3R1, PIK3R2, 102891637 [PIK3R1_2_3]) and MAP3K14.
  MAP3K14 activates CHUK by phosphorylation.
  CHUK activates RELB/NFKB2 by phosphorylation.
  RELB/NFKB2 induces expression of FCER2, ENTPD3/ENTPD1/ENTPD8, CD40, CD44, ITGAL, CD58, ICAM1, VIM, TNFAIP3 and BCL2.
  PIK3CB group activates Phosphatidylinositol-3,4,5-trisphosphate.
  Phosphatidylinositol-3,4,5-trisphosphate activates AKT3/AKT1/AKT2.
  NFKB1/RELA induces expression of FCER2, ENTPD3/ENTPD1/ENTPD8, CD40, CD44, ITGAL, CD58, ICAM1, VIM, TNFAIP3 and BCL2.
  MDM2 inhibits TP53 by ubiquitination.
  TRADD indirectly activates MAP3K14.
  TRADD activates the complex of TRAF6 + TAB1/TAB2 + MAP3K7 and the complex of TRAF2 + RIPK1.
  The complex of TRAF2 + RIPK1 activates MAP2K3/MAP2K6.
  MAP2K3/MAP2K6 activates MAPK13 group (MAPK13, MAPK11, MAPK12, MAPK14) by phosphorylation.
  MAPK13 group activates JUN by phosphorylation.
  JUN induces expression of FCER2, ENTPD3/ENTPD1/ENTPD8, CD40, CD44, ITGAL, CD58, ICAM1, VIM, TNFAIP3 and BCL2.
  MAP3K7 activates CHUK/IKBKB/IKBKG and MAP2K4/MAP2K7 by phosphorylation.
  MAP2K4/MAP2K7 activates MAPK10/MAPK9/MAPK8 by phosphorylation.
  MAPK10/MAPK9/MAPK8 activates JUN by phosphorylation.
  NEDD4 inhibits LYN and SYK by ubiquitination.
  SYK activates PIK3CB group.
  PIK3CB group activates RAC1.
  LYN activates PIK3CB group.
  JAK3 activates the complex of STAT1 + STAT3.
  SKP2 inhibits CDKN1B by ubiquitination.
  CDKN1B inhibits the complex of CDK4/CDK6 + CCND1/CCND2/CCND3 and the complex of CDK2 + CCNA1 group (CCNA1, CCNA2, CCNE1, CCNE2).
  The complex of CDK2 + CCNA1 group phosphorylates RB1.
  RB1 dissociates from E2F1/E2F2/E2F3.
  The complex of CDK4/CDK6 + CCND1/CCND2/CCND3 phosphorylates RB1.
  CDKN1A inhibits the complex of CDK4/CDK6 + CCND1/CCND2/CCND3 and the complex of CDK2 + CCNA1 group.
  SKP2 activates RB1 by ubiquitination.
  102892050 [IGH] activates LYN and SYK.
  SYK activates the complex of BTK + BLNK.
  SYK indirectly activates SYK.
  The complex of BTK + BLNK activates PLCG2.
  PLCG2 activates D-myo-Inositol 1,4,5-trisphosphate.
  LYN activates the complex of BTK + BLNK.
  LYN indirectly activates LYN.

Genes
  PIK3CB (102880320): phosphatidylinositol 4,5-bisphosphate 3-kinase catalytic subunit beta isoform [K00922; EC 2.7.1.153]
  PIK3CA (102889227): phosphatidylinositol 4,5-bisphosphate 3-kinase catalytic subunit alpha isoform [K00922; EC 2.7.1.153]
  PIK3CD (102889576): LOW QUALITY PROTEIN: phosphatidylinositol 4,5-bisphosphate 3-kinase catalytic subunit delta isoform [K00922; EC 2.7.1.153]
  ENTPD3 (102879249): LOW QUALITY PROTEIN: ectonucleoside triphosphate diphosphohydrolase 3 [K01510; EC 3.6.1.5]
  ENTPD1 (102890548): ectonucleoside triphosphate diphosphohydrolase 1 [K01510; EC 3.6.1.5]
  ENTPD8 (102897950): ectonucleoside triphosphate diphosphohydrolase 8 isoform X2 [K01510; EC 3.6.1.5]
  APAF1 (102897687): apoptotic protease-activating factor 1 [K02084]
  CDK4 (102894222): cyclin-dependent kinase 4 [K02089; EC 2.7.11.22]
  CDK6 (102896272): cyclin-dependent kinase 6 [K02091; EC 2.7.11.22]
  BAX (102885135): apoptosis regulator BAX isoform X1 [K02159]
  BCL2 (102896443): apoptosis regulator Bcl-2 [K02161]
  CASP3 (102897289): caspase-3 [K02187; EC 3.4.22.56]
  CDK2 (102893397): cyclin-dependent kinase 2 isoform X1 [K02206; EC 2.7.11.22]
  FADD (102892511): FAS-associated death domain protein [K02373]
  NFKB1 (102880692): nuclear factor NF-kappa-B p105 subunit isoform X1 [K02580]
  NFKBIB (102881802): NF-kappa-B inhibitor beta [K02581]
  PIK3R1 (102879163): phosphatidylinositol 3-kinase regulatory subunit alpha isoform X1 [K02649]
  PIK3R2 (102879453): phosphatidylinositol 3-kinase regulatory subunit beta [K02649]
  102891637: phosphoinositide-3-kinase regulatory subunit alpha/beta/delta [K02649]
  RIPK1 (102885162): receptor-interacting serine/threonine-protein kinase 1 [K02861; EC 2.7.11.1]
  PSMD2 (102897894): 26S proteasome non-ATPase regulatory subunit 2 [K03028]
  PSMD4 (102889930): 26S proteasome non-ATPase regulatory subunit 4 isoform X3 [K03029]
  PSMD14 (102887112): 26S proteasome non-ATPase regulatory subunit 14 [K03030]
  PSMD8 (102886821): 26S proteasome non-ATPase regulatory subunit 8 isoform X2 [K03031]
  PSMD1 (102886967): 26S proteasome non-ATPase regulatory subunit 1 isoform X1 [K03032]
  PSMD3 (102882440): 26S proteasome non-ATPase regulatory subunit 3 [K03033]
  PSMD12 (102893083): 26S proteasome non-ATPase regulatory subunit 12 [K03035]
  PSMD11 (102884968): 26S proteasome non-ATPase regulatory subunit 11 [K03036]
  PSMD6 (102881301): 26S proteasome non-ATPase regulatory subunit 6 isoform X1 [K03037]
  PSMD7 (102890061): 26S proteasome non-ATPase regulatory subunit 7 [K03038]
  PSMD13 (102887518): 26S proteasome non-ATPase regulatory subunit 13 [K03039]
  PSMC2 (102889962): 26S proteasome regulatory subunit 7 [K03061]
  PSMC1 (102885558): 26S proteasome regulatory subunit 4 [K03062]
  PSMC4 (102897803): 26S proteasome regulatory subunit 6B [K03063]
  PSMC6 (102883850): 26S proteasome regulatory subunit 10B [K03064]
  PSMC3 (102881183): 26S proteasome regulatory subunit 6A [K03065]
  PSMC5 (102898429): 26S proteasome regulatory subunit 8 [K03066]
  TNF (102887632): tumor necrosis factor [K03156]
  CD40 (102890443): tumor necrosis factor receptor superfamily member 5 isoform X1 [K03160]
  TRADD (102893401): tumor necrosis factor receptor type 1-associated DEATH domain protein [K03171]
  TRAF2 (102889343): TNF receptor-associated factor 2 isoform X1 [K03173; EC 2.3.2.27]
  TRAF3 (102881091): TNF receptor-associated factor 3 [K03174]
  TRAF6 (102886476): TNF receptor-associated factor 6 isoform X1 [K03175; EC 2.3.2.27]
  POLK (102890888): DNA polymerase kappa isoform X1 [K03511; EC 2.7.7.7]
  SKP2 (102880695): S-phase kinase-associated protein 2 [K03875]
  CR2 (102883716): complement receptor type 2 [K04012]
  MYC (102895524): myc proto-oncogene protein [K04377]
  FAS (102879561): tumor necrosis factor receptor superfamily member 6 isoform X5 [K04390]
  RAC1 (102897644): ras-related C3 botulinum toxin substrate 1 isoform X1 [K04392]
  CASP8 (102878181): caspase-8 [K04398; EC 3.4.22.61]
  CASP9 (102878565): caspase-9 [K04399; EC 3.4.22.62]
  GADD45G (102878191): growth arrest and DNA damage-inducible protein GADD45 gamma [K04402]
  GADD45B (102885790): growth arrest and DNA damage-inducible protein GADD45 beta [K04402]
  GADD45A (102886440): growth arrest and DNA damage-inducible protein GADD45 alpha [K04402]
  TAB1 (102882572): TGF-beta-activated kinase 1 and MAP3K7-binding protein 1 [K04403]
  TAB2 (102898592): TGF-beta-activated kinase 1 and MAP3K7-binding protein 2 [K04404]
  MAP3K7 (102882452): mitogen-activated protein kinase kinase kinase 7 isoform X1 [K04427; EC 2.7.11.25]
  MAP2K4 (102894945): dual specificity mitogen-activated protein kinase kinase 4 isoform X3 [K04430; EC 2.7.12.2]
  MAP2K7 (102892533): dual specificity mitogen-activated protein kinase kinase 7 [K04431; EC 2.7.12.2]
  MAP2K3 (102886389): dual specificity mitogen-activated protein kinase kinase 3 isoform X1 [K04432; EC 2.7.12.2]
  MAP2K6 (102888822): dual specificity mitogen-activated protein kinase kinase 6 [K04433; EC 2.7.12.2]
  MAPK10 (102885064): mitogen-activated protein kinase 10 isoform X5 [K04440; EC 2.7.11.24]
  MAPK9 (102890689): mitogen-activated protein kinase 9 isoform X1 [K04440; EC 2.7.11.24]
  MAPK8 (102892777): mitogen-activated protein kinase 8 isoform X1 [K04440; EC 2.7.11.24]
  MAPK13 (102877720): mitogen-activated protein kinase 13 [K04441; EC 2.7.11.24]
  MAPK11 (102888602): mitogen-activated protein kinase 11 isoform X1 [K04441; EC 2.7.11.24]
  MAPK12 (102888845): mitogen-activated protein kinase 12 isoform X1 [K04441; EC 2.7.11.24]
  MAPK14 (102895900): mitogen-activated protein kinase 14 isoform X1 [K04441; EC 2.7.11.24]
  JUN (102896121): transcription factor AP-1 [K04448]
  TP53 (102889604): cellular tumor antigen p53 [K04451]
  AKT3 (102879337): RAC-gamma serine/threonine-protein kinase isoform X1 [K04456; EC 2.7.11.1]
  AKT1 (102885144): RAC-alpha serine/threonine-protein kinase isoform X1 [K04456; EC 2.7.11.1]
  AKT2 (102898305): LOW QUALITY PROTEIN: RAC-beta serine/threonine-protein kinase [K04456; EC 2.7.11.1]
  MAP3K14 (102897751): mitogen-activated protein kinase kinase kinase 14 [K04466; EC 2.7.11.25]
  CHUK (102879469): inhibitor of nuclear factor kappa-B kinase subunit alpha [K04467; EC 2.7.11.10]
  NFKB2 (102894780): nuclear factor NF-kappa-B p100 subunit isoform X1 [K04469]
  CCND1 (102885330): G1/S-specific cyclin-D1 [K04503]
  STAT3 (102884374): LOW QUALITY PROTEIN: signal transducer and activator of transcription 3 [K04692]
  IRF9 (102894320): interferon regulatory factor 9 isoform X1 [K04693]
  BID (102887379): BH3-interacting domain death agonist isoform X3 [K04726]
  MYD88 (102890488): myeloid differentiation primary response protein MyD88 [K04729]
  IRAK1 (102894152): interleukin-1 receptor-associated kinase 1 [K04730; EC 2.7.11.1]
  IRAK4 (102880867): interleukin-1 receptor-associated kinase 4 isoform X1 [K04733; EC 2.7.11.1]
  NFKBIA (102891056): NF-kappa-B inhibitor alpha [K04734]
  RELA (102878395): transcription factor p65 [K04735]
  IFNAR1 (102892040): interferon alpha/beta receptor 1 [K05130]
  IFNAR2 (102891485): interferon alpha/beta receptor 2 isoform X1 [K05131]
  IL6 (102895746): interleukin-6 [K05405]
  TBK1 (102878859): serine/threonine-protein kinase TBK1 isoform X1 [K05410; EC 2.7.11.10]
  IRF3 (102878862): interferon regulatory factor 3 isoform X2 [K05411]
  102890009: interferon alpha [K05414]
  102893886: interferon alpha [K05414]
  IFNB1 (102890512): interferon beta [K05415]
  TAP1 (102893312): antigen peptide transporter 1 [K05653; EC 7.4.2.14]
  TAP2 (102894050): antigen peptide transporter 2 [K05654; EC 7.4.2.14]
  ITGAL (102879417): integrin alpha-L isoform X1 [K05718]
  LYN (102880204): tyrosine-protein kinase Lyn isoform X1 [K05854; EC 2.7.10.2]
  SYK (102888426): tyrosine-protein kinase SYK isoform X1 [K05855; EC 2.7.10.2]
  PLCG2 (102883128): 1-phosphatidylinositol 4,5-bisphosphate phosphodiesterase gamma-2 [K05859; EC 3.1.4.11]
  NFKBIE (102887733): NF-kappa-B inhibitor epsilon [K05872]
  RBPJL (102882176): recombining binding protein suppressor of hairless-like protein isoform X1 [K06053]
  RBPJ (102898780): recombining binding protein suppressor of hairless isoform X1 [K06053]
  HES1 (102890128): transcription factor HES-1 [K06054]
  SNW1 (102898812): SNW domain-containing protein 1 [K06063]
  NCOR2 (102895738): nuclear receptor corepressor 2 [K06065]
  CIRSR (102886690): CBF1 interacting corepressor [K06066]
  HDAC2 (102878536): histone deacetylase 2 [K06067; EC 3.5.1.98]
  HDAC1 (102890938): histone deacetylase 1 [K06067; EC 3.5.1.98]
  CD44 (102893320): CD44 antigen [K06256]
  CD3D (102894486): T-cell surface glycoprotein CD3 delta chain [K06450]
  CD3E (102894744): T-cell surface glycoprotein CD3 epsilon chain [K06451]
  CD3G (102894240): T-cell surface glycoprotein CD3 gamma chain [K06452]
  CD247 (102896086): T-cell surface glycoprotein CD3 zeta chain [K06453]
  CD19 (102885256): B-lymphocyte antigen CD19 [K06465]
  FCER2 (102893918): low affinity immunoglobulin epsilon Fc receptor [K06468]
  ICAM1 (102897326): intercellular adhesion molecule 1 [K06490]
  CD58 (102886192): CD58 antigen [K06492]
  RB1 (102893019): retinoblastoma-associated protein [K06618]
  E2F3 (102887239): transcription factor E2F3 isoform X1 [K06620]
  CDKN1B (102880085): cyclin-dependent kinase inhibitor 1B [K06624]
  CDKN1A (102894049): cyclin-dependent kinase inhibitor 1 [K06625]
  CCNE1 (102882260): LOW QUALITY PROTEIN: G1/S-specific cyclin-E1 [K06626]
  CCNE2 (102882411): G1/S-specific cyclin-E2 isoform X1 [K06626]
  CCNA1 (102890664): cyclin-A1 [K06627]
  CCNA2 (102894080): cyclin-A2 [K06627]
  MDM2 (102884281): E3 ubiquitin-protein ligase Mdm2 [K06643; EC 2.3.2.27]
  ADRM1 (102886449): proteasomal ubiquitin receptor ADRM1 isoform X1 [K06691]
  102885874: HLA class I histocompatibility antigen, B-48 alpha chain-like [K06751]
  102887544: H-2 class I histocompatibility antigen, Q10 alpha chain isoform X2 [K06751]
  102898809: LOW QUALITY PROTEIN: HLA class I histocompatibility antigen, alpha chain G-like [K06751]
  102883286: LOW QUALITY PROTEIN: HLA class II histocompatibility antigen, DP beta 1 chain [K06752]
  102883801: rano class II histocompatibility antigen, A beta chain-like [K06752]
  102884055: DLA class II histocompatibility antigen, DR-1 beta chain-like [K06752]
  102890716: HLA class II histocompatibility antigen, DO alpha chain [K06752]
  102892493: HLA class II histocompatibility antigen, DM alpha chain isoform X3 [K06752]
  102892903: HLA class II histocompatibility antigen, DM beta chain [K06752]
  102894815: HLA class II histocompatibility antigen, DO beta chain [K06752]
  102895309: HLA class II histocompatibility antigen, DQ alpha 2 chain-like [K06752]
  102895566: HLA class II histocompatibility antigen, DQ beta 1 chain-like [K06752]
  102895822: HLA class II histocompatibility antigen, DQ alpha 2 chain [K06752]
  102896083: HLA class II histocompatibility antigen, DR alpha chain [K06752]
  102892050: immunoglobulin heavy chain [K06856]
  IKBKB (102893261): inhibitor of nuclear factor kappa-B kinase subunit beta isoform X1 [K07209; EC 2.7.11.10]
  IKBKG (102880203): NF-kappa-B essential modulator isoform X1 [K07210]
  IKBKE (102889768): inhibitor of nuclear factor kappa-B kinase subunit epsilon [K07211; EC 2.7.11.10]
  BTK (102878592): tyrosine-protein kinase BTK [K07370; EC 2.7.10.2]
  BLNK (102889376): B-cell linker protein [K07371]
  VIM (102879983): vimentin [K07606]
  B2M (102896885): beta-2-microglobulin [K08055]
  PDIA3 (102879108): protein disulfide-isomerase A3 [K08056; EC 5.3.4.1]
  CALR (102881831): calreticulin [K08057]
  TAPBP (102886138): tapasin isoform X1 [K08058]
  102879159: cytochrome c [K08738]
  102893036: cytochrome c [K08738]
  RELB (102886161): transcription factor RelB [K09253]
  RUNX3 (102885137): runt-related transcription factor 3 [K09279]
  E2F2 (102884459): transcription factor E2F2 isoform X1 [K09389]
  IRF7 (102897349): interferon regulatory factor 7 [K09447]
  TRAF5 (102879730): TNF receptor-associated factor 5 isoform X1 [K09849]
  DDB2 (102879479): DNA damage-binding protein 2 isoform X1 [K10140]
  CCND2 (102892640): G1/S-specific cyclin-D2 [K10151]
  CCND3 (102881884): G1/S-specific cyclin-D3 [K10152]
  TLR2 (102893057): toll-like receptor 2 precursor [K10159]
  NEDD4 (102877765): E3 ubiquitin-protein ligase NEDD4 isoform X5 [K10591; EC 2.3.2.26]
  102891942: T-cell receptor beta chain V region [K10785]
  102898423: T-cell receptor beta chain V region [K10785]
  SEM1 (102881642): 26S proteasome complex subunit SEM1 [K10881]
  JAK1 (102880365): tyrosine-protein kinase JAK1 isoform X1 [K11217; EC 2.7.10.2]
  JAK3 (102898620): tyrosine-protein kinase JAK3 [K11218; EC 2.7.10.2]
  TYK2 (102895629): non-receptor tyrosine-protein kinase TYK2 isoform X1 [K11219; EC 2.7.10.2]
  STAT1 (102886603): signal transducer and activator of transcription 1-alpha/beta [K11220]
  STAT2 (102879640): signal transducer and activator of transcription 2 [K11221]
  SIN3A (102886781): paired amphipathic helix protein Sin3a [K11644]
  USP7 (102897683): ubiquitin carboxyl-terminal hydrolase 7 [K11838; EC 3.4.19.12]
  TNFAIP3 (102887009): tumor necrosis factor alpha-induced protein 3 [K11859; EC 3.4.19.12]
  ISG15 (102878693): ubiquitin cross-reactive protein [K12159]
  RIGI (102881037): probable ATP-dependent RNA helicase DDX58 [K12646; EC 5.6.2.6]
  MAVS (102892463): mitochondrial antiviral-signaling protein isoform X1 [K12648]
  CXCL10 (102880650): C-X-C motif chemokine 10 [K12671]
  BAK1 (102883540): bcl-2 homologous antagonist/killer [K14021]
  OAS1 (102879074): 2'-5'-oligoadenylate synthase 1 [K14216; EC 2.7.7.84]
  OAS3 (102879322): 2'-5'-oligoadenylate synthase 3 isoform X1 [K14216; EC 2.7.7.84]
  OAS2 (102889470): LOW QUALITY PROTEIN: 2'-5'-oligoadenylate synthase 2 [K14216; EC 2.7.7.84]
  EIF2AK2 (102890643): interferon-induced, double-stranded RNA-activated protein kinase [K16195; EC 2.7.11.1]
  BCL2L11 (102890309): bcl-2-like protein 11 isoform X1 [K16341]
  E2F1 (102895276): transcription factor E2F1 [K17454]
  SAP30 (102885308): histone deacetylase complex subunit SAP30 [K19202]
  SAP30L (102898396): histone deacetylase complex subunit SAP30L [K19202]
  TAPBPL (102887084): tapasin-related protein [K28445]
